Phospholipid metabolism in Sterrhoptilus dennistouni

Class: Lipid metabolism. Proteins placed by automatic annotation (unreviewed entries).

Member: phosphatidate phosphatase (EC 3.1.3.4); diacylglycerol diphosphate phosphatase (EC 3.6.1.75); 2-lysophosphatidate phosphatase (EC 3.1.3.106). Genes: Plpp1 (STEDEN_R09801, A0A7K9RXG6)
  a 1,2-diacyl-sn-glycero-3-phosphate + H2O = a 1,2-diacyl-sn-glycerol + phosphate [RHEA:27429]
  a monoacyl-sn-glycero-3-phosphate + H2O = a monoacylglycerol + phosphate [RHEA:46736]
  1,2-dihexadecanoyl-sn-glycero-3-phosphate + H2O = 1,2-dihexadecanoyl-sn-glycerol + phosphate [RHEA:43236]
  N-(9Z-octadecenoyl)-ethanolamine phosphate + H2O = N-(9Z-octadecenoyl) ethanolamine + phosphate [RHEA:62160]
  1,2-di-(9Z-octadecenoyl)-sn-glycero-3-phosphate + H2O = 1,2-di-(9Z-octadecenoyl)-sn-glycerol + phosphate [RHEA:43244]
  an N-acylsphing-4-enine 1-phosphate + H2O = an N-acylsphing-4-enine + phosphate [RHEA:33743]
  sphing-4-enine 1-phosphate + H2O = sphing-4-enine + phosphate [RHEA:27518]
  N-(octanoyl)-sphing-4-enine-1-phosphate + H2O = N-octanoylsphing-4-enine + phosphate [RHEA:62040]
  (9Z)-octadecenoyl-sn-glycero-3-phosphate + H2O = (9Z-octadecenoyl)-glycerol + phosphate [RHEA:50884]
  1-(9Z-octadecenoyl)-sn-glycero-3-phosphate + H2O = 1-(9Z-octadecenoyl)-sn-glycerol + phosphate [RHEA:39835]
  a 1,2-diacyl-sn-glycerol 3-diphosphate + H2O = a 1,2-diacyl-sn-glycero-3-phosphate + phosphate + H(+) [RHEA:27449]
  1-hexadecanoyl-2-(9Z-octadecenoyl)-sn-glycero-3-phosphate + H2O = 1-hexadecanoyl-2-(9Z-octadecenoyl)-sn-glycerol + phosphate [RHEA:41255]
  a 1-acyl-sn-glycero-3-phosphate + H2O = a 1-acyl-sn-glycerol + phosphate [RHEA:33155]
Other members. Genes: Lpcat1 (STEDEN_R13879, A0A7K9RFH3), Plpp5 (STEDEN_R00793, A0A7K9RJU2), Plpp4 (STEDEN_R01551, A0A7K9SDE9)
